Bile acid biosynthesis in Poecilia latipinna

Class: Lipid metabolism. Proteins placed by automatic annotation (unreviewed entries).

Member: cholesterol 7alpha-monooxygenase (EC 1.14.14.23). Genes: ENSPLAG00000018920.1 (A0A3B3VWA5)
  cholesterol + reduced [NADPH--hemoprotein reductase] + O2 = 7alpha-hydroxycholesterol + oxidized [NADPH--hemoprotein reductase] + H2O + H(+) [RHEA:21812]
